Pathway: Polycomb repressive complex - Henningerozyma blattae
KEGG pathway tbl03083
Organism: Henningerozyma blattae (Eukaryotes > Fungi > Ascomycetes > Saccharomycetes)
Genes are placed on KEGG's reference pathway by orthology. The organism may not use every step.
Class: Genetic Information Processing > Chromosome

Genes:
* TBLA0A07120 (TBLA_0A07120): hypothetical protein [K10752]
* TBLA0H03650 (TBLA_0H03650): hypothetical protein [K10752]
* TBLA0I02130 (TBLA_0I02130): hypothetical protein [K06689; EC 2.3.2.23]
* TBLA0H01860 (TBLA_0H01860): hypothetical protein [K03094]
* TBLA0C07020 (TBLA_0C07020): hypothetical protein [K11838; EC 3.4.19.12]
* TBLA0A09570 (TBLA_0A09570): hypothetical protein [K03115]
* TBLA0C04140 (TBLA_0C04140): hypothetical protein [K03115]
* TBLA0A02310 (TBLA_0A02310): hypothetical protein [K11805]
* TBLA0A03290 (TBLA_0A03290): hypothetical protein [K14827]
* TBLA0B04390 (TBLA_0B04390): hypothetical protein [K14963]
* TBLA0I00560 (TBLA_0I00560): hypothetical protein [K06067; EC 3.5.1.98]
